A KEGG organism pathway
Organism: Cellulomonas flavigena (Prokaryotes > Bacteria > Actinomycetota > Cellulomonas)
Genes are placed on KEGG's reference pathway by orthology. The organism may not use every step.

## Genes
* Cfla_1389: serine O-acetyltransferase [K00640; EC 2.3.1.30]
* Cfla_1064: Glycosyl transferase, family 4, conserved region [K02851; EC 2.7.8.33, 2.7.8.35]
* Cfla_0743: putative glycosyl transferase [K13658; EC 2.4.1.251]

Name of this pathway: Exopolysaccharide biosynthesis - Cellulomonas flavigena
KEGG pathway cfl00543
Class: Metabolism > Glycan biosynthesis and metabolism

Extracellular polysaccharides or exopolysaccharides (EPS) are diverse macromolecules synthesized by microorganisms and secreted into the surrounding environment. Major parts of biofilms for bacterial communities are formed by exopolysaccharides, such as colonic acid, alginate, Psl polysaccharide, poly-N-acetyl-glucosamine and vibrio polysaccharide. Other examples of EPSs include amylovoran and stewartan in plant-pathogenic bacteria, as well as industrially used xanthan.
